Transport in Sphingomonas echinoides ATCC 14820
Subsystem of EMBL GEMs Sphingomonas echinoides ATCC 14820, a genome-scale metabolic model of Sphingomonas echinoides ATCC 14820. It holds 62 reactions and 37 genes.
The model file names no subsystems; reactions are grouped by the subsystem or pathway that their identifiers have in BiGG, VMH, KEGG or MetaCyc, so a group may be only a fragment of its pathway.

reaction | equation | compartment | EC | gene rule | PMID
2 Phosphoglycolate transport inout via proton symport | H+ [extracellular space] + 2-Phosphoglycolate [extracellular space] <=> 2-Phosphoglycolate [cytosol] + H+ [cytosol] | several | - | - | -
4-hydroxy-L-threonine transport | 4-Hydroxy-L-threonine [extracellular space] <=> 4-Hydroxy-L-threonine [periplasm] | several | - | WP_010406420.1 | -
5 Methylthio D ribose transport inout via proton symport | 5-Methylthio-D-ribose [extracellular space] + H+ [extracellular space] <=> 5-Methylthio-D-ribose [cytosol] + H+ [cytosol] | several | - | - | -
Adenosine transport in via proton symport | Adenosine [extracellular space] + H+ [extracellular space] => Adenosine [cytosol] + H+ [cytosol] | several | - | WP_010405281.1 | -
L-arabinose transport via proton symport | L-Arabinose [extracellular space] + H+ [extracellular space] <=> L-Arabinose [cytosol] + H+ [cytosol] | several | - | WP_010406405.1 or WP_050810883.1 | -
L aspartate reversible transport via proton symport | L-Aspartate [extracellular space] + H+ [extracellular space] <=> L-Aspartate [cytosol] + H+ [cytosol] | several | - | WP_010403150.1 | -
Calcium efflux  via ABC system | ATP [cytosol] + Calcium [cytosol] + H2O [cytosol] => ADP [cytosol] + H+ [cytosol] + Phosphate [cytosol] + Calcium [extracellular space] | several | 3.6.3, 3.6.3.8 | WP_010408013.1 | -
Cadmium transport out via ABC system | ATP [cytosol] + Cadmium [cytosol] + H2O [cytosol] => ADP [cytosol] + H+ [cytosol] + Phosphate [cytosol] + Cadmium [extracellular space] | several | 3.6.3.46 | WP_010405585.1 | -
Cadminum transport out via antiport | Cadmium [cytosol] + H+ [extracellular space] + Potassium [extracellular space] => H+ [cytosol] + Potassium [cytosol] + Cadmium [extracellular space] | several | - | WP_029622632.1 | -
Choline sulfate transport in via ABC system | ATP [cytosol] + H2O [cytosol] + Choline sulfate [extracellular space] => ADP [cytosol] + H+ [cytosol] + Phosphate [cytosol] + Choline sulfate [cytosol] | several | - | - | -
COAt | CoA [extracellular space] <=> CoA [cytosol] | several | - | - | -
Cobalt (Co+2) transport via diffusion (extracellular to cytoplasm) | Co2+ [cytosol] <=> Co2+ [extracellular space] | several | - | - | -
Cys Gly transport in via symport | Cys-Gly [extracellular space] + H+ [extracellular space] => Cys-Gly [cytosol] + H+ [cytosol] | several | - | - | -
Cytidine transport in via proton symport | Cytidine [extracellular space] + H+ [extracellular space] => Cytidine [cytosol] + H+ [cytosol] | several | - | WP_010405281.1 | -
Dodecanoate transport via proton symport | Dodecanoate (n-C12:0) [periplasm] + H+ [periplasm] => Dodecanoate (n-C12:0) [cytosol] + H+ [cytosol] | several | - | WP_010402675.1 | -
Dextrin transport in via proton symport | H+ [extracellular space] + Dextrin [extracellular space] => H+ [cytosol] + Dextrin [cytosol] | several | - | - | -
1-deoxy-d-xyluose transport | 1-deoxy-D-xylulose [extracellular space] <=> 1-deoxy-D-xylulose [periplasm] | several | - | WP_010406420.1 | -
Iron (II) transport via ABC system | ATP [cytosol] + H2O [cytosol] + Fe2+ [extracellular space] => ADP [cytosol] + Fe2+ [cytosol] + H+ [cytosol] + Phosphate [cytosol] | several | - | WP_010403913.1 or WP_029622730.1 | -
Folate transport via proton simport | H+ [extracellular space] + Folate [extracellular space] <=> H+ [cytosol] + Folate [cytosol] | several | - | - | -
D-fructose transport via PEP:Pyr PTS | Phosphoenolpyruvate [cytosol] + D-Fructose [extracellular space] => D-Fructose 1-phosphate [cytosol] + Pyruvate [cytosol] | several | - | WP_010405964.1 | -
D-fructose transport in via proton symport (periplasm) | D-Fructose [periplasm] + H+ [periplasm] => D-Fructose [cytosol] + H+ [cytosol] | several | - | WP_029622886.1 | -
Fumarate reversible transport via symport | Fumarate [extracellular space] + H+ [extracellular space] <=> Fumarate [cytosol] + H+ [cytosol] | several | - | WP_010403150.1 | -
D-galactonate transport via proton symport, reversible | D-Galactonate [extracellular space] + H+ [extracellular space] <=> D-Galactonate [cytosol] + H+ [cytosol] | several | - | - | -
D galactose transport in via proton symport | D-Galactose [extracellular space] + H+ [extracellular space] => D-Galactose [cytosol] + H+ [cytosol] | several | - | WP_010402691.1 or WP_010406405.1 or WP_010406749.1 | -
D-galacturonate transport via proton symport, reversible | D-Galacturonate [extracellular space] + H+ [extracellular space] <=> D-Galacturonate [cytosol] + H+ [cytosol] | several | - | WP_010404894.1 or WP_010405180.1 | -
D-glucuronate transport via proton symport, reversible | D-Glucuronate [extracellular space] + H+ [extracellular space] <=> D-Glucuronate [cytosol] + H+ [cytosol] | several | - | WP_010404894.1 or WP_010405180.1 | -
Glucan transport via ATP transporter | ATP [cytosol] + H2O [cytosol] + Beta-1,3/1,4-glucan (Barley, n=6, Glc beta1->3,4 Glc) [extracellular space] => ADP [cytosol] + H+ [cytosol] + Phosphate [cytosol] + Beta-1,3/1,4-glucan (Barley, n=6, Glc beta1->3,4 Glc) [cytosol] | several | - | - | -
Glucan transport via ATP transporter | ATP [cytosol] + H2O [cytosol] + Beta-1,3/1,4-glucan (Barley, n=4, Glc beta1->3,4 Glc) [extracellular space] => ADP [cytosol] + H+ [cytosol] + Phosphate [cytosol] + Beta-1,3/1,4-glucan (Barley, n=4, Glc beta1->3,4 Glc) [cytosol] | several | - | - | -
L glutamate transport via proton symport  reversible | L-Glutamate [extracellular space] + H+ [extracellular space] <=> L-Glutamate [cytosol] + H+ [cytosol] | several | - | WP_010403150.1 | -
Na+/glutamate symport | L-Glutamate [extracellular space] + Sodium [extracellular space] => L-Glutamate [cytosol] + Sodium [cytosol] | several | - | WP_010403150.1 | -
Glycine betaine transport via proton symport, reversible | Glycine betaine [extracellular space] + H+ [extracellular space] <=> Glycine betaine [cytosol] + H+ [cytosol] | several | - | - | -
Ydroxyphenylacetate transport in via proton symporter | H+ [extracellular space] + 4-Hydroxyphenylacetate [extracellular space] <=> H+ [cytosol] + 4-Hydroxyphenylacetate [cytosol] | several | - | - | -
Inositol transport in via proton symport | H+ [extracellular space] + Myo-Inositol [extracellular space] <=> H+ [cytosol] + Myo-Inositol [cytosol] | several | - | WP_010407600.1 | -
Laminoribiose transport via ABC-transporter | ATP [cytosol] + H2O [cytosol] + Laminaribiose [extracellular space] => ADP [cytosol] + H+ [cytosol] + Phosphate [cytosol] + Laminaribiose [cytosol] | several | - | - | -
L malate reversible transport via proton symport | H+ [extracellular space] + L-Malate [extracellular space] <=> H+ [cytosol] + L-Malate [cytosol] | several | - | WP_010403150.1 | -
Malate transport via diffusion (periplasm to cytosol) | H+ [periplasm] + L-Malate [periplasm] <=> H+ [cytosol] + L-Malate [cytosol] | several | - | - | -
MALTHPabc | ATP [cytosol] + H2O [cytosol] + Maltoheptaose [extracellular space] => ADP [cytosol] + H+ [cytosol] + Maltoheptaose [cytosol] + Phosphate [cytosol] | several | - | - | -
Mannotetraose transport via ABC transporter | ATP [cytosol] + H2O [cytosol] + Mannotetraose [extracellular space] => ADP [cytosol] + H+ [cytosol] + Phosphate [cytosol] + Mannotetraose [cytosol] | several | - | - | -
Magnesium transport via ABC system | ATP [cytosol] + H2O [cytosol] + Magnesium [extracellular space] => ADP [cytosol] + H+ [cytosol] + Magnesium [cytosol] + Phosphate [cytosol] | several | 3.6.3.2 | WP_010408017.1 | -
Magnesium transport in/out via permease (no H+) | Magnesium [extracellular space] => Magnesium [cytosol] | several | - | WP_010405405.1 or WP_010405439.1 | -
Manganese transport in via proton symport | H+ [extracellular space] + Mn2+ [extracellular space] => H+ [cytosol] + Mn2+ [cytosol] | several | - | WP_010402648.1 or WP_010406161.1 | -
Sodium proton antiporter (H:NA is 2) | Sodium [cytosol] + 2 H+ [extracellular space] => 2 H+ [cytosol] + Sodium [extracellular space] | several | - | WP_010405841.1 | -
Nickel transport via ABC system | ATP [cytosol] + H2O [cytosol] + Nickel [extracellular space] => ADP [cytosol] + H+ [cytosol] + Nickel [cytosol] + Phosphate [cytosol] | several | 3.6.3.24 | WP_010406270.1 | -
Octadecanoate transport via proton symport | H+ [periplasm] + Octadecanoate (n-C18:0) [periplasm] => H+ [cytosol] + Octadecanoate (n-C18:0) [cytosol] | several | - | WP_010407828.1 | -
Octadecenoate transport via proton symport | H+ [periplasm] + Octadecenoate (n-C18:1) [periplasm] => H+ [cytosol] + Octadecenoate (n-C18:1) [cytosol] | several | - | WP_010407828.1 | -
Pdima translocase | Phthiocerol dimycocerosate A (Mtb) [cytosol] => Phthiocerol dimycocerosate A (Mtb) [extracellular space] | several | - | - | -
Phosphate transport via ABC system | ATP [cytosol] + H2O [cytosol] + Phosphate [extracellular space] => ADP [cytosol] + H+ [cytosol] + 2 Phosphate [cytosol] | several | 3.6.3.27 | WP_010403109.1 or (WP_010403106.1 and WP_010403109.1 and WP_029622397.1 and WP_040601574.1) | -
QUINtex | Quinate [extracellular space] <=> Quinate [periplasm] | several | - | WP_010406279.1 | -
SKMt2 | H+ [extracellular space] + Shikimate [extracellular space] <=> H+ [cytosol] + Shikimate [cytosol] | several | - | WP_010403454.1 | -
Sulfur diffusion | Sulfur [extracellular space] <=> Sulfur [cytosol] | several | - | none (spontaneous) | -
Sulfate transport via ABC system | ATP [cytosol] + H2O [cytosol] + Sulfate [extracellular space] => ADP [cytosol] + H+ [cytosol] + Phosphate [cytosol] + Sulfate [cytosol] | several | 3.6.3.25 | WP_010408461.1 | -
Thymidine transport in via proton symport | H+ [extracellular space] + Thymidine [extracellular space] => H+ [cytosol] + Thymidine [cytosol] | several | - | WP_010405281.1 | -
Trehalose transport via PEP:Pyr PTS | Phosphoenolpyruvate [cytosol] + Trehalose [extracellular space] => Pyruvate [cytosol] + Alpha,alpha'-Trehalose 6-phosphate [cytosol] | several | 2.7.1.69 | - | -
Thiosulfate transport via ABC system | ATP [cytosol] + H2O [cytosol] + Thiosulfate [extracellular space] => ADP [cytosol] + H+ [cytosol] + Phosphate [cytosol] + Thiosulfate [cytosol] | several | 3.6.3.25 | WP_010408461.1 | -
Tetradecanoate transport via proton symport | H+ [periplasm] + Tetradecanoate (n-C14:0) [periplasm] => H+ [cytosol] + Tetradecanoate (n-C14:0) [cytosol] | several | - | WP_010402675.1 | -
Xylotriose ABC transport | ATP [cytosol] + H2O [cytosol] + Xylotriose [extracellular space] => ADP [cytosol] + H+ [cytosol] + Phosphate [cytosol] + Xylotriose [cytosol] | several | - | - | -
Xylobiose ABC transport | ATP [cytosol] + H2O [cytosol] + Xylobiose [extracellular space] => ADP [cytosol] + H+ [cytosol] + Phosphate [cytosol] + Xylobiose [cytosol] | several | - | - | -
D-xylose transport in via proton symport | H+ [extracellular space] + D-Xylose [extracellular space] => H+ [cytosol] + D-Xylose [cytosol] | several | - | WP_010406405.1 or WP_010407600.1 | -
Citrate transport in via Zn complex | Citrate [extracellular space] + H+ [extracellular space] + Zinc [extracellular space] => Citrate [cytosol] + H+ [cytosol] + Zinc [cytosol] | several | - | - | -
Zinc transport out via antiport | Zinc [cytosol] + H+ [extracellular space] + Potassium [extracellular space] => H+ [cytosol] + Potassium [cytosol] + Zinc [extracellular space] | several | - | WP_029622632.1 | -
Copper transport via ABC system | ATP [cytosol] + H2O [cytosol] + Cu2+ [extracellular space] => ADP [cytosol] + Cu2+ [cytosol] + H+ [cytosol] + Phosphate [cytosol] | several | 3.6.3.4 | WP_010404388.1 | -
Copper export via ATPase | ATP [cytosol] + Cu2+ [cytosol] + H2O [cytosol] => ADP [cytosol] + H+ [cytosol] + Phosphate [cytosol] + Cu2+ [extracellular space] | several | 3.6.3.4 | WP_010404388.1 or WP_010405497.1 or WP_010405647.1 or WP_083834165.1 | -

Genes: WP_010406420.1, WP_010405281.1, WP_010406405.1, WP_050810883.1, WP_010403150.1, WP_010408013.1, WP_010405585.1, WP_029622632.1, WP_010404388.1, WP_010405497.1, WP_010405647.1, WP_083834165.1, WP_010402675.1, WP_010403913.1, WP_029622730.1, WP_010405964.1, WP_029622886.1, WP_010402691.1, WP_010406749.1, WP_010404894.1, WP_010405180.1, WP_010407600.1, WP_010408017.1, WP_010405405.1, WP_010405439.1, WP_010402648.1, WP_010406161.1, WP_010405841.1, WP_010406270.1, WP_010407828.1, WP_010403109.1, WP_010403106.1, WP_029622397.1, WP_040601574.1, WP_010406279.1, WP_010403454.1, WP_010408461.1